Two-component system - Lactobacillus intestinalis
KEGG pathway liq02020
Organism: Lactobacillus intestinalis (Prokaryotes > Bacteria > Bacilli > Lactobacillus)
Genes are placed on KEGG's reference pathway by orthology. The organism may not use every step.
Class: Environmental Information Processing > Signal transduction

## Interactions and regulation (reference wiring, genes placed by orthology)
* walK activates KBW87_00370 [vicR] by phosphorylation.
* KBW87_02890 [arlS] activates KBW87_02885 [arlR] by phosphorylation.
* KBW87_01680 [agrC] activates KBW87_01685 [agrA] by phosphorylation.

## Genes
* KBW87_01805: phosphate ABC transporter substrate-binding protein [K02040]
* KBW87_00395: trypsin-like peptidase domain-containing protein [K04771; EC 3.4.21.107]
* walK (KBW87_00375): cell wall metabolism sensor histidine kinase WalK [K07652; EC 2.7.13.3]
* KBW87_00370: response regulator transcription factor [K07668]
* dnaA (KBW87_00005): chromosomal replication initiator protein DnaA [K02313]
* dltA (KBW87_07735): D-alanine--poly(phosphoribitol) ligase subunit DltA [K03367; EC 6.1.1.13]
* dltB (KBW87_07730): D-alanyl-lipoteichoic acid biosynthesis protein DltB [K03739]
* dltC (KBW87_07725): D-alanine--poly(phosphoribitol) ligase subunit DltC [K14188; EC 6.1.1.13]
* dltD (KBW87_07720): D-alanyl-lipoteichoic acid biosynthesis protein DltD [K03740]
* KBW87_02890: HAMP domain-containing protein [K18940; EC 2.7.13.3]
* KBW87_02885: response regulator transcription factor [K18941]
* citC (KBW87_03800): [citrate (pro-3S)-lyase] ligase [K01910; EC 6.2.1.22]
* citD (KBW87_03805): citrate lyase acyl carrier protein [K01646]
* citE (KBW87_03810): citrate (pro-3S)-lyase subunit beta [K01644; EC 4.1.3.34]
* citF (KBW87_03815): citrate lyase subunit alpha [K01643; EC 2.8.3.10]
* citX (KBW87_03820): citrate lyase holo-[acyl-carrier protein] synthase [K05964; EC 2.7.7.61]
* KBW87_03640: triphosphoribosyl-dephospho-CoA synthase [K05966; EC 2.4.2.52]
* KBW87_01680: GHKL domain-containing protein [K07706; EC 2.7.13.3]
* KBW87_01685: response regulator transcription factor [K07707]
* glnA (KBW87_03010): type I glutamate--ammonia ligase [K01915; EC 6.3.1.2]
* KBW87_02635: thiolase family protein [K00626; EC 2.3.1.9]
* KBW87_07225: cytochrome ubiquinol oxidase subunit I [K00425; EC 7.1.1.7]
* cydB (KBW87_07220): cytochrome d ubiquinol oxidase subunit II [K00426; EC 7.1.1.7]
* KBW87_05325: low molecular weight phosphotyrosine protein phosphatase [K25307; EC 3.1.3.48]
* wecB (KBW87_02575): UDP-N-acetylglucosamine 2-epimerase (non-hydrolyzing) [K01791; EC 5.1.3.14]
